Organism: Rattus norvegicus (translated from human by orthology)
Evidence: text mining, prediction, high-throughput screens or automatic expansion of pathway diagrams; not curated as such by hand

Text-mined or predicted regulation:
Transcription factors without a cited paper, each regulates transcription of [this gene product]: A0A8I5ZMQ8, Ets1, Fos, Foxa1 [PAZAR, DoRothEA confidence D]; A6HTZ6, Gata1, Six5 [ENCODE-proximal]; A6IYS9, E2f5, F7EYG9 [ReMap, DoRothEA confidence D]; E2f4, Myc [RegNetwork, TRED, DoRothEA confidence D]

Target: Cox7cl1
Identifier: A0A8I6ADD5